# Predicted complex MUSTN1-NUPR1
Organism: Homo sapiens
Complex Portal accession: CPX-15939

Components:
1. NUPR1 (Nuclear protein 1, UniProt O60356)
2. MUSTN1 (Musculoskeletal embryonic nuclear protein 1, UniProt Q8IVN3)

hu.MAP: huMAP3_01017.1
Evidence: machine learning method evidence used in automatic assertion (ECO:0008004)